AGORA2 Variovorax paradoxus 110B: Fatty acid synthesis (part 1 of 2)
Organism: Variovorax paradoxus 110B
157 reactions and 106 genes.

1. 2-methylpropionyl-ACPmalonyl-[acyl-carrier-protein] C-acyltransferase (decarboxylating), EC 2.3.1.41
   2-methylpropionyl-ACP,isobutyryl-ACP + H+ + Malonyl-[acyl-carrier protein] -> 4-methyl-3-oxo-pentanoyl-ACP + acyl carrier protein + CO2  (cytosol)
   Genes: (G369_RS0111370 or G369_RS0121225) and (G369_RS0108800 or G369_RS0111350 or G369_RS0121255 or G369_RS0120735)

2. 4-methyl-3-oxo-pentanoyl-ACPNADP+ oxidoreductase, EC 1.1.1.100
   4-methyl-3-oxo-pentanoyl-ACP + H+ + NADPH <-> 4-methyl-3-hydroxy-pentanoyl-ACP + NADP+  (cytosol)
   Genes: G369_RS0118425 or G369_RS0118455 or G369_RS0117595 or G369_RS0118475 or G369_RS0118460 or G369_RS0101075 or G369_RS0134450 or G369_RS0128455 or G369_RS0126740 or G369_RS0120075 or G369_RS0115505 or G369_RS0122295 or G369_RS0113660 or G369_RS0101055 or G369_RS0131890 or G369_RS0127585 or G369_RS0134660 or G369_RS0131280 or G369_RS0115100 or G369_RS0114240 or G369_RS0103345 or G369_RS0127145 or G369_RS0111360 or G369_RS0112260 or G369_RS0133890 or G369_RS0105995 or G369_RS0117055 or G369_RS0125175 or G369_RS0115670 or G369_RS0112510 or G369_RS0108205 or G369_RS0117085 or G369_RS0114190 or G369_RS0126885 or G369_RS0123455 or G369_RS0134555 or G369_RS0132745 or G369_RS0127150

3. 3-methylbutanoyl-ACPmalonyl-[acyl-carrier-protein] C-acyltransferase (decarboxylating), EC 2.3.1.41
   3-methylbutanoyl-ACP,isovaleryl-ACP + H+ + Malonyl-[acyl-carrier protein] -> 5-methyl-3-oxo-hexanoyl-ACP + acyl carrier protein + CO2  (cytosol)
   Genes: (G369_RS0120735 or G369_RS0108800 or G369_RS0121255 or G369_RS0111350) and (G369_RS0111370 or G369_RS0121225)

4. 5-methyl-3-oxo-hexanoyl-ACPNADP+ oxidoreductase, EC 1.1.1.100
   5-methyl-3-oxo-hexanoyl-ACP + H+ + NADPH <-> 5-methyl-3-hydroxy-hexanoyl-ACP + NADP+  (cytosol)
   Genes: G369_RS0134450 or G369_RS0128455 or G369_RS0101075 or G369_RS0126740 or G369_RS0118475 or G369_RS0118460 or G369_RS0118425 or G369_RS0118455 or G369_RS0117595 or G369_RS0131890 or G369_RS0113660 or G369_RS0122295 or G369_RS0101055 or G369_RS0115505 or G369_RS0120075 or G369_RS0103345 or G369_RS0127145 or G369_RS0111360 or G369_RS0112260 or G369_RS0131280 or G369_RS0115100 or G369_RS0114240 or G369_RS0134660 or G369_RS0127585 or G369_RS0117085 or G369_RS0114190 or G369_RS0126885 or G369_RS0134555 or G369_RS0123455 or G369_RS0127150 or G369_RS0132745 or G369_RS0115670 or G369_RS0112510 or G369_RS0108205 or G369_RS0133890 or G369_RS0105995 or G369_RS0125175 or G369_RS0117055

5. 5-methyl-3-hydroxy-hexanoyl-ACP hydro-lyase, EC 4.2.1.59
   5-methyl-3-hydroxy-hexanoyl-ACP -> 5-methyl-trans-hex-2-enoyl-ACP + H2O  (cytosol)

6. 5mthex2eACP[c][e]:nad[c]P+ oxidoreductase (A-specific), EC 1.3.1.10
   5-methyl-trans-hex-2-enoyl-ACP + H+ + NADPH -> 5-methyl-hexanoyl-ACP + NADP+  (cytosol)
   Genes: G369_RS0110965

7. 5-methyl-hexanoyl-ACPmalonyl-[acyl-carrier-protein] C-acyltransferase (decarboxylating), EC 2.3.1.41
   5-methyl-hexanoyl-ACP + H+ + Malonyl-[acyl-carrier protein] -> 7-methyl-3-oxo-octanoyl-ACP + acyl carrier protein + CO2  (cytosol)
   Genes: (G369_RS0121225 or G369_RS0111370) and (G369_RS0120735 or G369_RS0108800 or G369_RS0111350 or G369_RS0121255)

8. 7-methyl-3-oxo-octanoyl-ACPNADP+ oxidoreductase, EC 1.1.1.100
   7-methyl-3-oxo-octanoyl-ACP + H+ + NADPH <-> 7-methyl-3-hydroxy-octanoyl-ACP + NADP+  (cytosol)
   Genes: G369_RS0101055 or G369_RS0122295 or G369_RS0113660 or G369_RS0131890 or G369_RS0120075 or G369_RS0115505 or G369_RS0126740 or G369_RS0101075 or G369_RS0134450 or G369_RS0128455 or G369_RS0117595 or G369_RS0118455 or G369_RS0118425 or G369_RS0118460 or G369_RS0118475 or G369_RS0127150 or G369_RS0132745 or G369_RS0134555 or G369_RS0123455 or G369_RS0126885 or G369_RS0117085 or G369_RS0114190 or G369_RS0125175 or G369_RS0117055 or G369_RS0105995 or G369_RS0133890 or G369_RS0108205 or G369_RS0112510 or G369_RS0115670 or G369_RS0114240 or G369_RS0115100 or G369_RS0131280 or G369_RS0112260 or G369_RS0127145 or G369_RS0111360 or G369_RS0103345 or G369_RS0127585 or G369_RS0134660

9. 7-methyl-3-hydroxy-octanoyl-ACP hydro-lyase, EC 4.2.1.59
   7-methyl-3-hydroxy-octanoyl-ACP -> 7-methyl-trans-oct-2-enoyl-ACP + H2O  (cytosol)

10. 7mtoct2eACP[c][e]:nad[c]P+ oxidoreductase (A-specific), EC 1.3.1.10
   7-methyl-trans-oct-2-enoyl-ACP + H+ + NADPH -> 7-methyl-octanoyl-ACP + NADP+  (cytosol)
   Genes: G369_RS0110965

11. 7-methyl-octanoyl-ACPmalonyl-[acyl-carrier-protein] C-acyltransferase (decarboxylating), EC 2.3.1.41
   7-methyl-octanoyl-ACP + H+ + Malonyl-[acyl-carrier protein] -> 9-methyl-3-oxo-decanoyl-ACP + acyl carrier protein + CO2  (cytosol)
   Genes: (G369_RS0120735 or G369_RS0108800 or G369_RS0111350 or G369_RS0121255) and (G369_RS0121225 or G369_RS0111370)

12. 9-methyl-3-oxo-decanoyl-ACPNADP+ oxidoreductase, EC 1.1.1.100
   9-methyl-3-oxo-decanoyl-ACP + H+ + NADPH <-> 9-methyl-3-hydroxy-decanoyl-ACP + NADP+  (cytosol)
   Genes: G369_RS0127585 or G369_RS0134660 or G369_RS0115100 or G369_RS0114240 or G369_RS0131280 or G369_RS0112260 or G369_RS0103345 or G369_RS0127145 or G369_RS0111360 or G369_RS0105995 or G369_RS0125175 or G369_RS0117055 or G369_RS0133890 or G369_RS0108205 or G369_RS0115670 or G369_RS0112510 or G369_RS0134555 or G369_RS0123455 or G369_RS0132745 or G369_RS0127150 or G369_RS0117085 or G369_RS0114190 or G369_RS0126885 or G369_RS0117595 or G369_RS0118455 or G369_RS0118425 or G369_RS0118475 or G369_RS0118460 or G369_RS0126740 or G369_RS0134450 or G369_RS0128455 or G369_RS0101075 or G369_RS0120075 or G369_RS0115505 or G369_RS0101055 or G369_RS0122295 or G369_RS0113660 or G369_RS0131890

13. 9-methyl-3-hydroxy-decanoyl-ACP hydro-lyase, EC 4.2.1.59
   9-methyl-3-hydroxy-decanoyl-ACP -> 9-methyl-trans-dec-2-enoyl-ACP + H2O  (cytosol)

14. 9mtdec2eACP[c][e]:nad[c]P+ oxidoreductase (A-specific, EC 1.3.1.10
   9-methyl-trans-dec-2-enoyl-ACP + H+ + NADPH -> 9-methyl-decanoyl-ACP + NADP+  (cytosol)
   Genes: G369_RS0110965

15. 9-methyl-decanoyl-ACPmalonyl-[acyl-carrier-protein] C-acyltransferase (decarboxylating), EC 2.3.1.41
   9-methyl-decanoyl-ACP + H+ + Malonyl-[acyl-carrier protein] -> 11-methyl-3-oxo-dodecanoyl-ACP + acyl carrier protein + CO2  (cytosol)
   Genes: (G369_RS0111370 or G369_RS0121225) and (G369_RS0120735 or G369_RS0108800 or G369_RS0111350 or G369_RS0121255)

16. 11-methyl-3-oxo-dodecanoyl-ACPNADP+ oxidoreductase, EC 1.1.1.100
   11-methyl-3-oxo-dodecanoyl-ACP + H+ + NADPH <-> 11-methyl-3-hydroxy-dodecanoyl-ACP + NADP+  (cytosol)
   Genes: G369_RS0120075 or G369_RS0115505 or G369_RS0101055 or G369_RS0122295 or G369_RS0113660 or G369_RS0131890 or G369_RS0117595 or G369_RS0118425 or G369_RS0118455 or G369_RS0118475 or G369_RS0118460 or G369_RS0126740 or G369_RS0128455 or G369_RS0134450 or G369_RS0101075 or G369_RS0105995 or G369_RS0117055 or G369_RS0125175 or G369_RS0133890 or G369_RS0108205 or G369_RS0115670 or G369_RS0112510 or G369_RS0134555 or G369_RS0123455 or G369_RS0127150 or G369_RS0132745 or G369_RS0117085 or G369_RS0114190 or G369_RS0126885 or G369_RS0127585 or G369_RS0134660 or G369_RS0115100 or G369_RS0114240 or G369_RS0131280 or G369_RS0112260 or G369_RS0103345 or G369_RS0127145 or G369_RS0111360

17. 11-methyl-3-hydroxy-dodecanoyl-ACP hydro-lyase, EC 4.2.1.59
   11-methyl-3-hydroxy-dodecanoyl-ACP -> 11-methyl-trans-dodec-2-enoyl-ACP + H2O  (cytosol)

18. 11mtddec2eACP[c][e]:nad[c]P+ oxidoreductase (A-specific), EC 1.3.1.10
   11-methyl-trans-dodec-2-enoyl-ACP + H+ + NADPH -> 11-methyl-dodecanoyl-ACP + NADP+  (cytosol)
   Genes: G369_RS0110965

19. 11-methyl-dodecanoyl-ACPmalonyl-[acyl-carrier-protein] C-acyltransferase (decarboxylating), EC 2.3.1.41
   11-methyl-dodecanoyl-ACP + H+ + Malonyl-[acyl-carrier protein] -> 13-methyl-3-oxo-tetra-decanoyl-ACP + acyl carrier protein + CO2  (cytosol)
   Genes: (G369_RS0121225 or G369_RS0111370) and (G369_RS0108800 or G369_RS0121255 or G369_RS0111350 or G369_RS0120735)

20. 13-methyl-3-oxo-tetra-decanoyl-ACPNADP+ oxidoreductase, EC 1.1.1.100
   13-methyl-3-oxo-tetra-decanoyl-ACP + H+ + NADPH <-> 13-methyl-3-hydroxy-tetra-decanoyl-ACP + NADP+  (cytosol)
   Genes: G369_RS0131890 or G369_RS0101055 or G369_RS0122295 or G369_RS0113660 or G369_RS0115505 or G369_RS0120075 or G369_RS0126740 or G369_RS0101075 or G369_RS0134450 or G369_RS0128455 or G369_RS0118460 or G369_RS0118475 or G369_RS0117595 or G369_RS0118425 or G369_RS0118455 or G369_RS0127150 or G369_RS0132745 or G369_RS0134555 or G369_RS0123455 or G369_RS0126885 or G369_RS0117085 or G369_RS0114190 or G369_RS0108205 or G369_RS0112510 or G369_RS0115670 or G369_RS0125175 or G369_RS0117055 or G369_RS0105995 or G369_RS0133890 or G369_RS0112260 or G369_RS0127145 or G369_RS0111360 or G369_RS0103345 or G369_RS0114240 or G369_RS0115100 or G369_RS0131280 or G369_RS0134660 or G369_RS0127585

21. 13-methyl-3-hydroxy-tetra-decanoyl-ACP hydro-lyase, EC 4.2.1.59
   13-methyl-3-hydroxy-tetra-decanoyl-ACP -> 13-methyl-trans-tetra-dec-2-enoyl-ACP + H2O  (cytosol)

22. 13mtmrs2eACP[c][e]:nad[c]P+ oxidoreductase (A-specific), EC 1.3.1.10
   13-methyl-trans-tetra-dec-2-enoyl-ACP + H+ + NADPH -> 13-methyl-tetra-decanoyl-ACP + NADP+  (cytosol)
   Genes: G369_RS0110965

23. 13-methyl-tetra-decanoyl-ACPmalonyl-[acyl-carrier-protein] C-acyltransferase (decarboxylating), EC 2.3.1.41
   13-methyl-tetra-decanoyl-ACP + H+ + Malonyl-[acyl-carrier protein] -> 15-methyl-3-oxo-hexa-decanoyl-ACP + acyl carrier protein + CO2  (cytosol)
   Genes: (G369_RS0111350 or G369_RS0121255 or G369_RS0108800 or G369_RS0120735) and (G369_RS0111370 or G369_RS0121225)

24. 15-methyl-3-oxo-hexa-decanoyl-ACPNADP+ oxidoreductase, EC 1.1.1.100
   15-methyl-3-oxo-hexa-decanoyl-ACP + H+ + NADPH <-> 15-methyl-3-hydroxy-hexa-decanoyl-ACP + NADP+  (cytosol)
   Genes: G369_RS0115505 or G369_RS0120075 or G369_RS0131890 or G369_RS0101055 or G369_RS0122295 or G369_RS0113660 or G369_RS0118475 or G369_RS0118460 or G369_RS0117595 or G369_RS0118455 or G369_RS0118425 or G369_RS0126740 or G369_RS0134450 or G369_RS0128455 or G369_RS0101075 or G369_RS0108205 or G369_RS0112510 or G369_RS0115670 or G369_RS0105995 or G369_RS0125175 or G369_RS0117055 or G369_RS0133890 or G369_RS0134555 or G369_RS0123455 or G369_RS0132745 or G369_RS0127150 or G369_RS0117085 or G369_RS0114190 or G369_RS0126885 or G369_RS0134660 or G369_RS0127585 or G369_RS0112260 or G369_RS0103345 or G369_RS0111360 or G369_RS0127145 or G369_RS0115100 or G369_RS0114240 or G369_RS0131280

25. 15-methyl-3-hydroxy-hexa-decanoyl-ACP hydro-lyase, EC 4.2.1.59
   15-methyl-3-hydroxy-hexa-decanoyl-ACP -> 15-methyl-trans-hexa-dec-2-enoyl-ACP + H2O  (cytosol)

26. 15mtpalm2eACP[c][e]:nad[c]P+ oxidoreductase (A-specific), EC 1.3.1.10
   15-methyl-trans-hexa-dec-2-enoyl-ACP + H+ + NADPH -> 15-methyl-hexa-decanoyl-ACP + NADP+  (cytosol)
   Genes: G369_RS0110965

27. 15-methyl-trans-hexa-dec-2-enoyl-ACPNAD+ oxidoreductase (A-specific), EC 1.3.1.9
   15-methyl-trans-hexa-dec-2-enoyl-ACP + H+ + NADH -> 15-methyl-hexa-decanoyl-ACP + NAD+  (cytosol)
   Genes: G369_RS0104650

28. 13-methyl-trans-tetra-dec-2-enoyl-ACPNAD+ oxidoreductase (A-specific), EC 1.3.1.9
   13-methyl-trans-tetra-dec-2-enoyl-ACP + H+ + NADH -> 13-methyl-tetra-decanoyl-ACP + NAD+  (cytosol)
   Genes: G369_RS0104650

29. 11-methyl-trans-dodec-2-enoyl-ACPNAD+ oxidoreductase (A-specific), EC 1.3.1.9
   11-methyl-trans-dodec-2-enoyl-ACP + H+ + NADH -> 11-methyl-dodecanoyl-ACP + NAD+  (cytosol)
   Genes: G369_RS0104650

30. 9-methyl-trans-dec-2-enoyl-ACPNAD+ oxidoreductase (A-specific), EC 1.3.1.9
   9-methyl-trans-dec-2-enoyl-ACP + H+ + NADH -> 9-methyl-decanoyl-ACP + NAD+  (cytosol)
   Genes: G369_RS0104650

31. 7-methyl-trans-oct-2-enoyl-ACPNAD+ oxidoreductase (A-specific), EC 1.3.1.9
   7-methyl-trans-oct-2-enoyl-ACP + H+ + NADH -> 7-methyl-octanoyl-ACP + NAD+  (cytosol)
   Genes: G369_RS0104650

32. 5-methyl-trans-hex-2-enoyl-ACPNAD+ oxidoreductase (A-specific), EC 1.3.1.9
   5-methyl-trans-hex-2-enoyl-ACP + H+ + NADH -> 5-methyl-hexanoyl-ACP + NAD+  (cytosol)
   Genes: G369_RS0104650

33. 4-methyl-3-oxo-hexanoyl-ACPmalonyl-[acyl-carrier-protein] C-acyltransferase (decarboxylating), EC 2.3.1.41
   2-methylbutanoyl-ACP,2-methylbutyryl-ACP + H+ + Malonyl-[acyl-carrier protein] -> 4-methyl-3-oxo-hexanoyl-ACP + acyl carrier protein + CO2  (cytosol)
   Genes: (G369_RS0120735 or G369_RS0108800 or G369_RS0111350 or G369_RS0121255) and (G369_RS0121225 or G369_RS0111370)

34. 4-methyl-3-oxo-hexanoyl-ACPNADP+ oxidoreductase, EC 1.1.1.100
   4-methyl-3-oxo-hexanoyl-ACP + H+ + NADPH <-> 4-methyl-3-hydroxy-hexanoyl-ACP + NADP+  (cytosol)
   Genes: G369_RS0120075 or G369_RS0115505 or G369_RS0101055 or G369_RS0122295 or G369_RS0113660 or G369_RS0131890 or G369_RS0117595 or G369_RS0118425 or G369_RS0118455 or G369_RS0118460 or G369_RS0118475 or G369_RS0126740 or G369_RS0134450 or G369_RS0128455 or G369_RS0101075 or G369_RS0117055 or G369_RS0125175 or G369_RS0105995 or G369_RS0133890 or G369_RS0108205 or G369_RS0112510 or G369_RS0115670 or G369_RS0132745 or G369_RS0127150 or G369_RS0134555 or G369_RS0123455 or G369_RS0126885 or G369_RS0117085 or G369_RS0114190 or G369_RS0127585 or G369_RS0134660 or G369_RS0114240 or G369_RS0115100 or G369_RS0131280 or G369_RS0112260 or G369_RS0127145 or G369_RS0111360 or G369_RS0103345

35. 4-methyl-3-hydroxy-hexanoyl-ACP hydro-lyase, EC 4.2.1.59
   4-methyl-3-hydroxy-hexanoyl-ACP -> 4-methyl-trans-hex-2-enoyl-ACP + H2O  (cytosol)

36. 4mthex2eACP[c][e]:nad[c]P+ oxidoreductase (A-specific), EC 1.3.1.10
   4-methyl-trans-hex-2-enoyl-ACP + H+ + NADPH -> 4-methyl-hexanoyl-ACP + NADP+  (cytosol)
   Genes: G369_RS0110965

37. 4-methyl-hexanoyl-ACPmalonyl-[acyl-carrier-protein] C-acyltransferase (decarboxylating), EC 2.3.1.41
   4-methyl-hexanoyl-ACP + H+ + Malonyl-[acyl-carrier protein] -> 6-methyl-3-oxo-octanoyl-ACP + acyl carrier protein + CO2  (cytosol)
   Genes: (G369_RS0111370 or G369_RS0121225) and (G369_RS0108800 or G369_RS0121255 or G369_RS0111350 or G369_RS0120735)

38. 6-methyl-3-oxo-octanoyl-ACPNADP+ oxidoreductase, EC 1.1.1.100
   6-methyl-3-oxo-octanoyl-ACP + H+ + NADPH <-> 6-methyl-3-hydroxy-octanoyl-ACP + NADP+  (cytosol)
   Genes: G369_RS0134660 or G369_RS0127585 or G369_RS0112260 or G369_RS0127145 or G369_RS0111360 or G369_RS0103345 or G369_RS0114240 or G369_RS0115100 or G369_RS0131280 or G369_RS0108205 or G369_RS0112510 or G369_RS0115670 or G369_RS0117055 or G369_RS0125175 or G369_RS0105995 or G369_RS0133890 or G369_RS0132745 or G369_RS0127150 or G369_RS0134555 or G369_RS0123455 or G369_RS0126885 or G369_RS0117085 or G369_RS0114190 or G369_RS0118460 or G369_RS0118475 or G369_RS0117595 or G369_RS0118425 or G369_RS0118455 or G369_RS0126740 or G369_RS0134450 or G369_RS0101075 or G369_RS0128455 or G369_RS0115505 or G369_RS0120075 or G369_RS0131890 or G369_RS0101055 or G369_RS0122295 or G369_RS0113660

39. 6-methyl-3-hydroxy-octanoyl-ACP hydro-lyase, EC 4.2.1.59
   6-methyl-3-hydroxy-octanoyl-ACP -> 6-methyl-trans-oct-2-enoyl-ACP + H2O  (cytosol)

40. 6mtoct2eACP[c][e]:nad[c]P+ oxidoreductase (A-specific), EC 1.3.1.10
   6-methyl-trans-oct-2-enoyl-ACP + H+ + NADPH -> 6-methyl-octanoyl-ACP + NADP+  (cytosol)
   Genes: G369_RS0110965

41. 6-methyl-octanoyl-ACPmalonyl-[acyl-carrier-protein] C-acyltransferase (decarboxylating), EC 2.3.1.41
   6-methyl-octanoyl-ACP + H+ + Malonyl-[acyl-carrier protein] -> 8-methyl-3-oxo-decanoyl-ACP + acyl carrier protein + CO2  (cytosol)
   Genes: (G369_RS0121225 or G369_RS0111370) and (G369_RS0120735 or G369_RS0111350 or G369_RS0121255 or G369_RS0108800)

42. 8-methyl-3-oxo-decanoyl-ACPNADP+ oxidoreductase, EC 1.1.1.100
   8-methyl-3-oxo-decanoyl-ACP + H+ + NADPH <-> 8-methyl-3-hydroxy-decanoyl-ACP + NADP+  (cytosol)
   Genes: G369_RS0120075 or G369_RS0115505 or G369_RS0101055 or G369_RS0122295 or G369_RS0113660 or G369_RS0131890 or G369_RS0117595 or G369_RS0118455 or G369_RS0118425 or G369_RS0118475 or G369_RS0118460 or G369_RS0126740 or G369_RS0101075 or G369_RS0134450 or G369_RS0128455 or G369_RS0105995 or G369_RS0125175 or G369_RS0117055 or G369_RS0133890 or G369_RS0108205 or G369_RS0115670 or G369_RS0112510 or G369_RS0134555 or G369_RS0123455 or G369_RS0127150 or G369_RS0132745 or G369_RS0117085 or G369_RS0114190 or G369_RS0126885 or G369_RS0127585 or G369_RS0134660 or G369_RS0115100 or G369_RS0114240 or G369_RS0131280 or G369_RS0112260 or G369_RS0103345 or G369_RS0111360 or G369_RS0127145

43. 8-methyl-3-hydroxy-decanoyl-ACP hydro-lyase, EC 4.2.1.59
   8-methyl-3-hydroxy-decanoyl-ACP -> 8-methyl-trans-dec-2-enoyl-ACP + H2O  (cytosol)

44. 8mtdec2eACP[c][e]:nad[c]P+ oxidoreductase (A-specific), EC 1.3.1.10
   8-methyl-trans-dec-2-enoyl-ACP + H+ + NADPH -> 8-methyl-decanoyl-ACP + NADP+  (cytosol)
   Genes: G369_RS0110965

45. 8-methyl-decanoyl-ACPmalonyl-[acyl-carrier-protein] C-acyltransferase (decarboxylating), EC 2.3.1.41
   8-methyl-decanoyl-ACP + H+ + Malonyl-[acyl-carrier protein] -> 10-methyl-3-oxo-dodecanoyl-ACP + acyl carrier protein + CO2  (cytosol)
   Genes: (G369_RS0120735 or G369_RS0108800 or G369_RS0111350 or G369_RS0121255) and (G369_RS0121225 or G369_RS0111370)

46. 10-methyl-3-oxo-dodecanoyl-ACPNADP+ oxidoreductase, EC 1.1.1.100
   10-methyl-3-oxo-dodecanoyl-ACP + H+ + NADPH <-> 10-methyl-3-hydroxy-dodecanoyl-ACP + NADP+  (cytosol)
   Genes: G369_RS0115505 or G369_RS0120075 or G369_RS0131890 or G369_RS0101055 or G369_RS0113660 or G369_RS0122295 or G369_RS0118460 or G369_RS0118475 or G369_RS0117595 or G369_RS0118455 or G369_RS0118425 or G369_RS0126740 or G369_RS0134450 or G369_RS0101075 or G369_RS0128455 or G369_RS0108205 or G369_RS0115670 or G369_RS0112510 or G369_RS0117055 or G369_RS0125175 or G369_RS0105995 or G369_RS0133890 or G369_RS0127150 or G369_RS0132745 or G369_RS0134555 or G369_RS0123455 or G369_RS0126885 or G369_RS0114190 or G369_RS0117085 or G369_RS0134660 or G369_RS0127585 or G369_RS0112260 or G369_RS0127145 or G369_RS0111360 or G369_RS0103345 or G369_RS0114240 or G369_RS0115100 or G369_RS0131280

47. 10-methyl-3-hydroxy-dodecanoyl-ACP hydro-lyase, EC 4.2.1.59
   10-methyl-3-hydroxy-dodecanoyl-ACP -> 10-methyl-trans-dodec-2-enoyl-ACP + H2O  (cytosol)

48. 10mtddec2eACP[c][e]:nad[c]P+ oxidoreductase (A-specific), EC 1.3.1.10
   10-methyl-trans-dodec-2-enoyl-ACP + H+ + NADPH -> 10-methyl-dodecanoyl-ACP + NADP+  (cytosol)
   Genes: G369_RS0110965

49. 10-methyl-dodecanoyl-ACPmalonyl-[acyl-carrier-protein] C-acyltransferase (decarboxylating), EC 2.3.1.41
   10-methyl-dodecanoyl-ACP + H+ + Malonyl-[acyl-carrier protein] -> 12-methyl-3-oxo-tetra-decanoyl-ACP + acyl carrier protein + CO2  (cytosol)
   Genes: (G369_RS0121225 or G369_RS0111370) and (G369_RS0111350 or G369_RS0121255 or G369_RS0108800 or G369_RS0120735)

50. 12-methyl-3-oxo-tetra-decanoyl-ACPNADP+ oxidoreductase, EC 1.1.1.100
   12-methyl-3-oxo-tetra-decanoyl-ACP + H+ + NADPH <-> 12-methyl-3-hydroxy-tetra-decanoyl-ACP + NADP+  (cytosol)
   Genes: G369_RS0134660 or G369_RS0127585 or G369_RS0112260 or G369_RS0127145 or G369_RS0111360 or G369_RS0103345 or G369_RS0114240 or G369_RS0115100 or G369_RS0131280 or G369_RS0108205 or G369_RS0115670 or G369_RS0112510 or G369_RS0125175 or G369_RS0117055 or G369_RS0105995 or G369_RS0133890 or G369_RS0132745 or G369_RS0127150 or G369_RS0123455 or G369_RS0134555 or G369_RS0126885 or G369_RS0114190 or G369_RS0117085 or G369_RS0118460 or G369_RS0118475 or G369_RS0117595 or G369_RS0118425 or G369_RS0118455 or G369_RS0126740 or G369_RS0128455 or G369_RS0134450 or G369_RS0101075 or G369_RS0115505 or G369_RS0120075 or G369_RS0131890 or G369_RS0101055 or G369_RS0122295 or G369_RS0113660

51. 12-methyl-3-hydroxy-tetra-decanoyl-ACP hydro-lyase, EC 4.2.1.59
   12-methyl-3-hydroxy-tetra-decanoyl-ACP -> 12-methyl-trans-tetra-dec-2-enoyl-ACP + H2O  (cytosol)

52. 12mtmrs2eACP[c][e]:nad[c]P+ oxidoreductase (A-specific), EC 1.3.1.10
   12-methyl-trans-tetra-dec-2-enoyl-ACP + H+ + NADPH -> 12-methyl-tetra-decanoyl-ACP + NADP+  (cytosol)
   Genes: G369_RS0110965

53. 12-methyl-tetra-decanoyl-ACPmalonyl-[acyl-carrier-protein] C-acyltransferase (decarboxylating), EC 2.3.1.41
   12-methyl-tetra-decanoyl-ACP + H+ + Malonyl-[acyl-carrier protein] -> 14-methyl-3-oxo-hexa-decanoyl-ACP + acyl carrier protein + CO2  (cytosol)
   Genes: (G369_RS0111370 or G369_RS0121225) and (G369_RS0108800 or G369_RS0121255 or G369_RS0111350 or G369_RS0120735)

54. 14-methyl-3-oxo-hexa-decanoyl-ACPNADP+ oxidoreductase, EC 1.1.1.100
   14-methyl-3-oxo-hexa-decanoyl-ACP + H+ + NADPH <-> 14-methyl-3-hydroxy-hexa-decanoyl-ACP + NADP+  (cytosol)
   Genes: G369_RS0134450 or G369_RS0101075 or G369_RS0128455 or G369_RS0126740 or G369_RS0118425 or G369_RS0118455 or G369_RS0117595 or G369_RS0118460 or G369_RS0118475 or G369_RS0122295 or G369_RS0113660 or G369_RS0101055 or G369_RS0131890 or G369_RS0120075 or G369_RS0115505 or G369_RS0131280 or G369_RS0114240 or G369_RS0115100 or G369_RS0111360 or G369_RS0127145 or G369_RS0103345 or G369_RS0112260 or G369_RS0127585 or G369_RS0134660 or G369_RS0126885 or G369_RS0114190 or G369_RS0117085 or G369_RS0132745 or G369_RS0127150 or G369_RS0123455 or G369_RS0134555 or G369_RS0133890 or G369_RS0125175 or G369_RS0117055 or G369_RS0105995 or G369_RS0115670 or G369_RS0112510 or G369_RS0108205

55. 14-methyl-3-hydroxy-hexa-decanoyl-ACP hydro-lyase, EC 4.2.1.59
   14-methyl-3-hydroxy-hexa-decanoyl-ACP -> 14-methyl-trans-hexa-dec-2-enoyl-ACP + H2O  (cytosol)

56. 14mtpalm2eACP[c][e]:nad[c]P+ oxidoreductase (A-specific), EC 1.3.1.10
   14-methyl-trans-hexa-dec-2-enoyl-ACP + H+ + NADPH -> 14-methyl-hexa-decanoyl-ACP + NADP+  (cytosol)
   Genes: G369_RS0110965

57. 14-methyl-trans-hexa-dec-2-enoyl-ACPNAD+ oxidoreductase (A-specific), EC 1.3.1.9
   14-methyl-trans-hexa-dec-2-enoyl-ACP + H+ + NADH -> 14-methyl-hexa-decanoyl-ACP + NAD+  (cytosol)
   Genes: G369_RS0104650

58. 12-methyl-trans-tetra-dec-2-enoyl-ACPNAD+ oxidoreductase (A-specific), EC 1.3.1.9
   12-methyl-trans-tetra-dec-2-enoyl-ACP + H+ + NADH -> 12-methyl-tetra-decanoyl-ACP + NAD+  (cytosol)
   Genes: G369_RS0104650

59. 10-methyl-trans-dodec-2-enoyl-ACPNAD+ oxidoreductase (A-specific), EC 1.3.1.9
   10-methyl-trans-dodec-2-enoyl-ACP + H+ + NADH -> 10-methyl-dodecanoyl-ACP + NAD+  (cytosol)
   Genes: G369_RS0104650

60. 8-methyl-trans-dec-2-enoyl-ACPNAD+ oxidoreductase (A-specific), EC 1.3.1.9
   8-methyl-trans-dec-2-enoyl-ACP + H+ + NADH -> 8-methyl-decanoyl-ACP + NAD+  (cytosol)
   Genes: G369_RS0104650

61. 6-methyl-trans-oct-2-enoyl-ACPNAD+ oxidoreductase (A-specific), EC 1.3.1.9
   6-methyl-trans-oct-2-enoyl-ACP + H+ + NADH -> 6-methyl-octanoyl-ACP + NAD+  (cytosol)
   Genes: G369_RS0104650

62. 4-methyl-trans-hex-2-enoyl-ACPNAD+ oxidoreductase (A-specific), EC 1.3.1.9
   4-methyl-trans-hex-2-enoyl-ACP + H+ + NADH -> 4-methyl-hexanoyl-ACP + NAD+  (cytosol)
   Genes: G369_RS0104650

63. 10mtundec2eACP[c][e]:nad[c]P+ oxidoreductase (A-specific), EC 1.3.1.10
   10-methyl-trans-undec-2-enoyl-ACP + H+ + NADPH -> 10-methyl-undecanoyl-ACP + NADP+  (cytosol)
   Genes: G369_RS0110965

64. 10-methyl-undecanoyl-ACPmalonyl-[acyl-carrier-protein] C-acyltransferase (decarboxylating), EC 2.3.1.41
   10-methyl-undecanoyl-ACP + H+ + Malonyl-[acyl-carrier protein] -> 12-methyl-3-oxo-tridecanoyl-ACP + acyl carrier protein + CO2  (cytosol)
   Genes: (G369_RS0121225 or G369_RS0111370) and (G369_RS0108800 or G369_RS0111350 or G369_RS0121255 or G369_RS0120735)

65. 12-methyl-3-oxo-tridecanoyl-ACPNADP+ oxidoreductase, EC 1.1.1.100
   12-methyl-3-oxo-tridecanoyl-ACP + H+ + NADPH <-> 12-methyl-3-hydroxy-tridecanoyl-ACP + NADP+  (cytosol)
   Genes: G369_RS0114190 or G369_RS0117085 or G369_RS0126885 or G369_RS0123455 or G369_RS0134555 or G369_RS0132745 or G369_RS0127150 or G369_RS0112510 or G369_RS0115670 or G369_RS0108205 or G369_RS0133890 or G369_RS0105995 or G369_RS0117055 or G369_RS0125175 or G369_RS0103345 or G369_RS0127145 or G369_RS0111360 or G369_RS0112260 or G369_RS0131280 or G369_RS0115100 or G369_RS0114240 or G369_RS0134660 or G369_RS0127585 or G369_RS0131890 or G369_RS0122295 or G369_RS0113660 or G369_RS0101055 or G369_RS0115505 or G369_RS0120075 or G369_RS0128455 or G369_RS0134450 or G369_RS0101075 or G369_RS0126740 or G369_RS0118475 or G369_RS0118460 or G369_RS0118455 or G369_RS0118425 or G369_RS0117595

66. 10-methyl-trans-undec-2-enoyl-ACPNAD+ oxidoreductase (A-specific), EC 1.3.1.9
   10-methyl-trans-undec-2-enoyl-ACP + H+ + NADH -> 10-methyl-undecanoyl-ACP + NAD+  (cytosol)
   Genes: G369_RS0104650

67. 12mttritec2eACP[c][e]:nad[c]P+ oxidoreductase (A-specific), EC 1.3.1.10
   12-methyl-trans-tridec-2-enoyl-ACP + H+ + NADPH -> 12-methyl-tridecanoyl-ACP + NADP+  (cytosol)
   Genes: G369_RS0110965

68. 12-methyl-tridecanoyl-ACPmalonyl-[acyl-carrier-protein] C-acyltransferase (decarboxylating), EC 2.3.1.41
   12-methyl-tridecanoyl-ACP + H+ + Malonyl-[acyl-carrier protein] -> 14-methyl-3-oxo-pentadecanoyl-ACP + acyl carrier protein + CO2  (cytosol)
   Genes: (G369_RS0111370 or G369_RS0121225) and (G369_RS0120735 or G369_RS0121255 or G369_RS0111350 or G369_RS0108800)

69. 14-methyl-3-oxo-pentadecanoyl-ACPNADP+ oxidoreductase, EC 1.1.1.100
   14-methyl-3-oxo-pentadecanoyl-ACP + H+ + NADPH <-> 14-methyl-3-hydroxy-pentadecanoyl-ACP + NADP+  (cytosol)
   Genes: G369_RS0108205 or G369_RS0115670 or G369_RS0112510 or G369_RS0105995 or G369_RS0117055 or G369_RS0125175 or G369_RS0133890 or G369_RS0134555 or G369_RS0123455 or G369_RS0132745 or G369_RS0127150 or G369_RS0117085 or G369_RS0114190 or G369_RS0126885 or G369_RS0134660 or G369_RS0127585 or G369_RS0112260 or G369_RS0103345 or G369_RS0111360 or G369_RS0127145 or G369_RS0115100 or G369_RS0114240 or G369_RS0131280 or G369_RS0115505 or G369_RS0120075 or G369_RS0131890 or G369_RS0101055 or G369_RS0122295 or G369_RS0113660 or G369_RS0118475 or G369_RS0118460 or G369_RS0117595 or G369_RS0118455 or G369_RS0118425 or G369_RS0126740 or G369_RS0134450 or G369_RS0128455 or G369_RS0101075

70. 12-methyl-trans-tridec-2-enoyl-ACPNAD+ oxidoreductase (A-specific), EC 1.3.1.9
   12-methyl-trans-tridec-2-enoyl-ACP + H+ + NADH -> 12-methyl-tridecanoyl-ACP + NAD+  (cytosol)
   Genes: G369_RS0104650

71. 14mtpentdec2eACP[c][e]:nad[c]P+ oxidoreductase (A-specific), EC 1.3.1.10
   14-methyl-trans-pentadec-2-enoyl-ACP + H+ + NADPH -> 14-methyl-pentadecanoyl-ACP + NADP+  (cytosol)
   Genes: G369_RS0110965

72. 14-methyl-trans-pentadec-2-enoyl-ACPNAD+ oxidoreductase (A-specific), EC 1.3.1.9
   14-methyl-trans-pentadec-2-enoyl-ACP + H+ + NADH -> 14-methyl-pentadecanoyl-ACP + NAD+  (cytosol)
   Genes: G369_RS0104650

73. enoyl-[acyl-carrier-protein] reductase (NADH) (n-C16:0), EC 1.3.1.9
   H+ + NADH + trans-Hexadec-2-enoyl-[acyl-carrier protein] -> NAD+ + Palmitoyl-ACP (n-C16:0ACP)  (cytosol)
   Genes: G369_RS0104650

74. 3-oxoacyl-[acyl-carrier-protein] synthase (n-C18:0), EC 2.3.1.41
   H+ + Malonyl-[acyl-carrier protein] + Palmitoyl-ACP (n-C16:0ACP) -> 3-Oxooctadecanoyl-[acyl-carrier protein] + acyl carrier protein + CO2  (cytosol)
   Genes: (G369_RS0108800 or G369_RS0121255 or G369_RS0111350 or G369_RS0120735) and (G369_RS0111370 or G369_RS0121225)

75. 3-oxoacyl-[acyl-carrier-protein] reductase (n-C18:0), EC 1.1.1.100
   3-Oxooctadecanoyl-[acyl-carrier protein] + H+ + NADPH <-> (R)-3-Hydroxyoctadecanoyl-[acyl-carrier protein] + NADP+  (cytosol)
   Genes: G369_RS0126740 or G369_RS0134450 or G369_RS0128455 or G369_RS0101075 or G369_RS0118460 or G369_RS0118475 or G369_RS0117595 or G369_RS0118425 or G369_RS0118455 or G369_RS0131890 or G369_RS0101055 or G369_RS0122295 or G369_RS0113660 or G369_RS0115505 or G369_RS0120075 or G369_RS0112260 or G369_RS0127145 or G369_RS0111360 or G369_RS0103345 or G369_RS0114240 or G369_RS0115100 or G369_RS0131280 or G369_RS0134660 or G369_RS0127585 or G369_RS0132745 or G369_RS0127150 or G369_RS0134555 or G369_RS0123455 or G369_RS0126885 or G369_RS0114190 or G369_RS0117085 or G369_RS0108205 or G369_RS0115670 or G369_RS0112510 or G369_RS0125175 or G369_RS0117055 or G369_RS0105995 or G369_RS0133890

76. 3-hydroxyacyl-[acyl-carrier-protein] dehydratase (n-C18:0), EC 4.2.1.59
   (R)-3-Hydroxyoctadecanoyl-[acyl-carrier protein] -> H2O + trans-octadec-2-enoyl-[acyl-carrier protein]  (cytosol)

77. enoyl-[acyl-carrier-protein] reductase (NADH) (n-C18:0), EC 1.3.1.9
   H+ + NADH + trans-octadec-2-enoyl-[acyl-carrier protein] -> NAD+ + Octadecanoyl-ACP (n-C18:0ACP)  (cytosol)
   Genes: G369_RS0104650

78. enoyl-[acyl-carrier-protein] reductase (NADPH) (n-C18:0), EC 1.3.1.10
   H+ + NADPH + trans-octadec-2-enoyl-[acyl-carrier protein] -> NADP+ + Octadecanoyl-ACP (n-C18:0ACP)  (cytosol)
   Genes: G369_RS0110965

79. enoyl-[acyl-carrier-protein] reductase (NADPH) (n-C16:0), EC 1.3.1.10
   H+ + NADPH + trans-Hexadec-2-enoyl-[acyl-carrier protein] -> NADP+ + Palmitoyl-ACP (n-C16:0ACP)  (cytosol)
   Genes: G369_RS0110965

80. 4mtpent2eACP[c][e]:nad[c]P+ oxidoreductase (A-specific), EC 1.3.1.10
   4-methyl-trans-pent-2-enoyl-ACP + H+ + NADPH -> 4-methyl-pentanoyl-ACP + NADP+  (cytosol)
   Genes: G369_RS0110965

81. 4-methyl-pentanoyl-ACPmalonyl-[acyl-carrier-protein] C-acyltransferase (decarboxylating), EC 2.3.1.41
   4-methyl-pentanoyl-ACP + H+ + Malonyl-[acyl-carrier protein] -> 6-methyl-3-oxo-heptanoyl-ACP + acyl carrier protein + CO2  (cytosol)
   Genes: (G369_RS0108800 or G369_RS0121255 or G369_RS0111350 or G369_RS0120735) and (G369_RS0121225 or G369_RS0111370)

82. 6-methyl-3-oxo-heptanoyl-ACPNADP+ oxidoreductase, EC 1.1.1.100
   6-methyl-3-oxo-heptanoyl-ACP + H+ + NADPH <-> 6-methyl-3-hydroxy-heptanoyl-ACP + NADP+  (cytosol)
   Genes: G369_RS0117595 or G369_RS0118425 or G369_RS0118455 or G369_RS0118475 or G369_RS0118460 or G369_RS0126740 or G369_RS0134450 or G369_RS0101075 or G369_RS0128455 or G369_RS0120075 or G369_RS0115505 or G369_RS0101055 or G369_RS0122295 or G369_RS0113660 or G369_RS0131890 or G369_RS0127585 or G369_RS0134660 or G369_RS0115100 or G369_RS0114240 or G369_RS0131280 or G369_RS0112260 or G369_RS0103345 or G369_RS0127145 or G369_RS0111360 or G369_RS0105995 or G369_RS0117055 or G369_RS0125175 or G369_RS0133890 or G369_RS0108205 or G369_RS0115670 or G369_RS0112510 or G369_RS0134555 or G369_RS0123455 or G369_RS0127150 or G369_RS0132745 or G369_RS0114190 or G369_RS0117085 or G369_RS0126885

83. 4-methyl-trans-pent-2-enoyl-ACPNAD+ oxidoreductase (A-specific), EC 1.3.1.9
   4-methyl-trans-pent-2-enoyl-ACP + H+ + NADH -> 4-methyl-pentanoyl-ACP + NAD+  (cytosol)
   Genes: G369_RS0104650

84. 6mthept2eACP[c][e]:nad[c]P+ oxidoreductase (A-specific), EC 1.3.1.10
   6-methyl-trans-hept-2-enoyl-ACP + H+ + NADPH -> 6-methyl-heptanoyl-ACP + NADP+  (cytosol)
   Genes: G369_RS0110965

85. 6-methyl-heptanoyl-ACPmalonyl-[acyl-carrier-protein] C-acyltransferase (decarboxylating), EC 2.3.1.41
   6-methyl-heptanoyl-ACP + H+ + Malonyl-[acyl-carrier protein] -> 8-methyl-3-oxo-nonanoyl-ACP + acyl carrier protein + CO2  (cytosol)
   Genes: (G369_RS0111350 or G369_RS0121255 or G369_RS0108800 or G369_RS0120735) and (G369_RS0121225 or G369_RS0111370)